Organism: Allostigmatella aurantiaca. Proteins placed by automatic annotation (unreviewed entries).

Other members. Genes: SAMN05444354_107338 (A0A1H7S7N4)

Pathway: glycosylphosphatidylinositol-anchor biosynthesis (glycolipid biosynthesis) in Allostigmatella aurantiaca.
